UDP-4-deoxy-4-formamido-beta-L-arabinose biosynthesis in Dickeya chrysanthemi Ech1591

Class: Nucleotide-sugar biosynthesis. Proteins placed by automatic annotation (unreviewed entries).

Sub-pathway: UDP-4-deoxy-4-formamido-beta-L-arabinose from UDP-alpha-D-glucuronate
Step 1 of 3: UDP-glucuronic acid oxidase (UDP-4-keto-hexauronic acid decarboxylating) (EC 1.1.1.305); UDP-4-amino-4-deoxy-L-arabinose formyltransferase (EC 2.1.2.13). Genes: arnA (Dd1591_4226, C6CR02)
  UDP-alpha-D-glucuronate + NAD(+) = UDP-beta-L-threo-pentopyranos-4-ulose + CO2 + NADH [RHEA:24702]
  UDP-4-amino-4-deoxy-beta-L-arabinose + (6R)-10-formyltetrahydrofolate = UDP-4-deoxy-4-formamido-beta-L-arabinose + (6S)-5,6,7,8-tetrahydrofolate + H(+) [RHEA:24706]
Step 2 of 3: UDP-4-amino-4-deoxy-L-arabinose aminotransferase (EC 2.6.1.87). Genes: arnB (Dd1591_4224, C6CR00)
  UDP-4-amino-4-deoxy-beta-L-arabinose + 2-oxoglutarate = UDP-beta-L-threo-pentopyranos-4-ulose + L-glutamate [RHEA:24710]
